7-cyano-7-deazaguanine biosynthesis in Marinobacter santoriniensis NKSG1

Class: Purine metabolism. Proteins placed by automatic annotation (unreviewed entries).

Member: 6-carboxytetrahydropterin synthase (EC 4.1.2.50). Genes: MSNKSG1_07973 (M7DDP0)
  7,8-dihydroneopterin 3'-triphosphate + H2O = 6-carboxy-5,6,7,8-tetrahydropterin + triphosphate + acetaldehyde + 2 H(+) [RHEA:27966]
Member: 7-carboxy-7-deazaguanine synthase (EC 4.3.99.3). Genes: queE (MSNKSG1_15182, M7CNB3)
  6-carboxy-5,6,7,8-tetrahydropterin + H(+) = 7-carboxy-7-carbaguanine + NH4(+) [RHEA:27974]
Member: 7-cyano-7-deazaguanine synthase (EC 6.3.4.20). Genes: queC (MSNKSG1_15177, M7D1N0)
  7-carboxy-7-carbaguanine + NH4(+) + 2 ATP = 7-cyano-7-carbaguanine + 2 AMP + 2 diphosphate + 2 H(+) [RHEA:27982]
